A KEGG organism pathway
Organism: Herbaspirillum seropedicae SmR1 (Prokaryotes > Bacteria > Betaproteobacteria > Herbaspirillum)
Genes are placed on KEGG's reference pathway by orthology. The organism may not use every step.

## Reactions
Urea => CO2. Urea + H2O <=> CO2 + 2 Ammonia (R00131, EC 3.5.1.5). Catalysed by urease subunit alpha: ureC (Hsero_4721); urease subunit beta: ureB (Hsero_4720); urease subunit gamma: ureA (Hsero_4719).
Urea => Urea-1-carboxylate. ATP + Urea + HCO3- <=> ADP + Orthophosphate + Urea-1-carboxylate (R00774, EC 6.3.4.6). Catalysed by urea/guanidine carboxylase: Hsero_4471, Hsero_4114.
Urea-1-carboxylate => CO2. Urea-1-carboxylate + H2O <=> 2 CO2 + 2 Ammonia (R00005, EC 3.5.1.54). Catalysed by allophanate hydrolase: gatA (Hsero_4470), Hsero_1413.
Urea => HCO3-. Urea + 2 H2O <=> HCO3- + 2 Ammonia (R13420, EC 3.5.1.5). Catalysed by urease subunit alpha: ureC; urease subunit beta: ureB; urease subunit gamma: ureA.
Biuret => Urea-1-carboxylate. Biuret + H2O <=> Urea-1-carboxylate + Ammonia (R05563, EC 3.5.1.84). Catalysed by biuret amidohydrolase: Hsero_1410, Hsero_1408.
ATP + Guanidine + HCO3- <=> ADP + Orthophosphate + Carboxyguanidine (R13626, EC 6.3.4.26). Catalysed by urea/guanidine carboxylase: Hsero_4471, Hsero_4114.

The pathway described above: Atrazine degradation - Herbaspirillum seropedicae SmR1
KEGG pathway hse00791
Class: Metabolism > Xenobiotics biodegradation and metabolism
